Oxidative phosphorylation - Bifidobacterium angulatum
KEGG pathway bang00190
Organism: Bifidobacterium angulatum (Prokaryotes > Bacteria > Actinomycetota > Bifidobacterium)
Genes are placed on KEGG's reference pathway by orthology. The organism may not use every step.
Class: Metabolism > Energy metabolism

Reactions
* Succinate + Quinone => Fumarate + Hydroquinone. Quinone + Succinate <=> Hydroquinone + Fumarate (R02164, EC 1.3.5.1). Catalysed by succinate dehydrogenase flavoprotein subunit: BBAG_0961; succinate dehydrogenase iron-sulfur subunit: BBAG_0962.

Other genes on the map
* BBAG_0110: ATP synthase alpha subunit [K02111; EC 7.1.2.2, 7.2.2.1]
* BBAG_0112: ATP synthase beta subunit [K02112; EC 7.1.2.2, 7.2.2.1]
* BBAG_0111: ATP synthase gamma subunit [K02115]
* BBAG_0109: ATP synthase delta subunit [K02113]
* BBAG_0113: ATP synthase epsilon subunit [K02114]
* BBAG_0106: ATP synthase subunit A [K02108]
* BBAG_0108: ATP synthase subunit B [K02109]
* BBAG_0107: ATP synthase subunit C [K02110]
* BBAG_0101: inorganic pyrophosphatase [K01507; EC 3.6.1.1]
* BBAG_1379: polyphosphate kinase [K00937; EC 2.7.4.1]

Modules complete in this genome
* F-type ATPase, prokaryotes and chloroplasts (M00157)
